AGORA2 Staphylococcus succinus subsp succinus DSM 14617: Naphthalene degradation
Organism: Staphylococcus succinus subsp succinus DSM 14617
4 reactions and 2 genes.

1. salicylate,NADH:oxygen oxidoreductase, EC 1.14.13.1
   4-Hydroxymethylsalicylate + 2 H+ + NADH + O2 => 4-Hydroxymethylcatechol + CO2 + H2O + NAD+  (cytosol)
   Genes: AA913_RS00555

2. salicylate,NADH:oxygen oxidoreductase, EC 1.14.13.1
   2 H+ + m-Cresotic acid + NADH + O2 => 4-Methylcatechol + CO2 + H2O + NAD+  (cytosol)
   Genes: AA913_RS00555

3. Acetyl-CoA:acetoacetyl-CoA transferase, alpha subunit (EC 2.8.3.8), EC 2.8.3.-
   Naphthyl-2-methyl-succinic acid + Succinyl-CoA <=> Naphthyl-2-methyl-succinyl-CoA + Succinate  (cytosol)
   Genes: AA913_RS07105 and unknown gene

4. salicylate,NADH:oxygen oxidoreductase, EC 1.14.13.1
   3-Methylsalicylate + 2 H+ + NADH + O2 => 3-Methylcatechol + CO2 + H2O + NAD+  (cytosol)
   Genes: AA913_RS00555

Genes: AA913_RS00555, AA913_RS07105